Organism: Populus trichocarpa
Source: MapMan bin assignment (PLAZA 5.0)

Component (2):
LOC18104897, LOC7462889

Component (2):
- LOC7477448 (protein PLASTID MOVEMENT IMPAIRED 15)
- LOC18099451 (protein PLASTID MOVEMENT IMPAIRED 2)

MapMan bin: Cytoskeleton organisation > plastid movement > WEB1-PMI2 actin filament reorganisation complex
Identifier: 20.5.7
Parent bin: Cytoskeleton organisation > plastid movement
Child terms with annotated genes: Cytoskeleton organisation > plastid movement > WEB1-PMI2 actin filament reorganisation complex > component WEB1 (2); Cytoskeleton organisation > plastid movement > WEB1-PMI2 actin filament reorganisation complex > component PMI2 (2)
